MapMan bin: External stimuli response > pathogen > defense mechanisms > systemic acquired resistance (SAR) > NPR1-interactive transcription factor (TGA)
Species: Digitaria exilis
Database: MapMan bin assignment (PLAZA 5.0)
Identifier: 26.9.3.1.2
Parent bin: External stimuli response > pathogen > defense mechanisms > systemic acquired resistance (SAR)

Genes assigned to this bin (1):
- Dexi4A01G0010870
